Pathway: Peptidoglycan biosynthesis - Magnetococcus marinus
KEGG pathway mgm00550
Organism: Magnetococcus marinus (Prokaryotes > Bacteria > other Pseudomonadota > Magnetococcus)
Genes are placed on KEGG's reference pathway by orthology. The organism may not use every step.
Class: Metabolism > Glycan biosynthesis and metabolism

Reactions
  UDP-N-acetyl-alpha-D-glucosamine => UDP-N-acetyl-3-(1-carboxyvinyl)-D-glucosamine. Phosphoenolpyruvate + UDP-N-acetyl-alpha-D-glucosamine <=> UDP-N-acetyl-3-(1-carboxyvinyl)-D-glucosamine + Orthophosphate (R00660, EC 2.5.1.7). Catalysed by UDP-N-acetylglucosamine 1-carboxyvinyltransferase: Mmc1_1221.
  UDP-N-acetyl-3-(1-carboxyvinyl)-D-glucosamine => UDP-N-acetylmuramate. UDP-N-acetylmuramate + NAD+ <=> UDP-N-acetyl-3-(1-carboxyvinyl)-D-glucosamine + NADH + H+ (R03191, EC 1.3.1.98). Catalysed by UDP-N-acetylmuramate dehydrogenase: Mmc1_0751.
  UDP-N-acetylmuramate => UDP-N-acetylmuramoyl-L-alanine. ATP + UDP-N-acetylmuramate + L-Alanine <=> ADP + Orthophosphate + UDP-N-acetylmuramoyl-L-alanine (R03193, EC 6.3.2.8). Catalysed by UDP-N-acetylmuramate--alanine ligase: Mmc1_0752.
  UDP-N-acetylmuramoyl-L-alanine => UDP-N-acetylmuramoyl-L-alanyl-D-glutamate. ATP + UDP-N-acetylmuramoyl-L-alanine + D-Glutamate <=> ADP + Orthophosphate + UDP-N-acetylmuramoyl-L-alanyl-D-glutamate (R02783, EC 6.3.2.9). Catalysed by UDP-N-acetylmuramoylalanine--D-glutamate ligase: Mmc1_0755.
  UDP-N-acetylmuramoyl-L-alanyl-gamma-D-glutamyl-L-lysine + D-Alanyl-D-alanine => UDPMurNAc(oyl-L-Ala-D-gamma-Glu-L-Lys-D-Ala-D-Ala). ATP + UDP-N-acetylmuramoyl-L-alanyl-gamma-D-glutamyl-L-lysine + D-Alanyl-D-alanine <=> ADP + Orthophosphate + UDPMurNAc(oyl-L-Ala-D-gamma-Glu-L-Lys-D-Ala-D-Ala) (R04573, EC 6.3.2.10). Catalysed by UDP-N-acetylmuramoyl-tripeptide--D-alanyl-D-alanine ligase: Mmc1_0757.
  UDPMurNAc(oyl-L-Ala-D-gamma-Glu-L-Lys-D-Ala-D-Ala) + di-trans,poly-cis-Undecaprenyl phosphate => MurAc(oyl-L-Ala-D-gamma-Glu-L-Lys-D-Ala-D-Ala)-diphospho-undecaprenol. UDPMurNAc(oyl-L-Ala-D-gamma-Glu-L-Lys-D-Ala-D-Ala) + di-trans,poly-cis-Undecaprenyl phosphate <=> UMP + MurAc(oyl-L-Ala-D-gamma-Glu-L-Lys-D-Ala-D-Ala)-diphospho-undecaprenol (R05629, EC 2.7.8.13). Catalysed by phospho-N-acetylmuramoyl-pentapeptide-transferase: Mmc1_0756.
  MurAc(oyl-L-Ala-D-gamma-Glu-L-Lys-D-Ala-D-Ala)-diphospho-undecaprenol => Undecaprenyl-diphospho-N-acetylmuramoyl-(N-acetylglucosamine)-L-alanyl-gamma-D-glutamyl-L-lysyl-D-alanyl-D-alanine. MurAc(oyl-L-Ala-D-gamma-Glu-L-Lys-D-Ala-D-Ala)-diphospho-undecaprenol + UDP-N-acetyl-alpha-D-glucosamine <=> Undecaprenyl-diphospho-N-acetylmuramoyl-(N-acetylglucosamine)-L-alanyl-gamma-D-glutamyl-L-lysyl-D-alanyl-D-alanine + UDP (R05662, EC 2.4.1.227). Catalysed by UDP-N-acetylglucosamine--N-acetylmuramyl-(pentapeptide) pyrophosphoryl-undecaprenol N-acetylglucosamine transferase: Mmc1_0753.
  UDP-N-acetylmuramoyl-L-alanyl-D-glutamate => UDP-N-acetylmuramoyl-L-alanyl-gamma-D-glutamyl-meso-2,6-diaminopimelate. ATP + UDP-N-acetylmuramoyl-L-alanyl-D-glutamate + meso-2,6-Diaminoheptanedioate <=> ADP + Orthophosphate + UDP-N-acetylmuramoyl-L-alanyl-gamma-D-glutamyl-meso-2,6-diaminopimelate (R02788, EC 6.3.2.13). Catalysed by UDP-N-acetylmuramoyl-L-alanyl-D-glutamate--2,6-diaminopimelate ligase: Mmc1_0758.
  UDP-N-acetylmuramoyl-L-alanyl-gamma-D-glutamyl-meso-2,6-diaminopimelate + D-Alanyl-D-alanine => UDP-N-acetylmuramoyl-L-alanyl-D-glutamyl-6-carboxy-L-lysyl-D-alanyl-D-alanine. ATP + UDP-N-acetylmuramoyl-L-alanyl-gamma-D-glutamyl-meso-2,6-diaminopimelate + D-Alanyl-D-alanine <=> ADP + Orthophosphate + UDP-N-acetylmuramoyl-L-alanyl-D-glutamyl-6-carboxy-L-lysyl-D-alanyl-D-alanine (R04617, EC 6.3.2.10). Catalysed by UDP-N-acetylmuramoyl-tripeptide--D-alanyl-D-alanine ligase: Mmc1_0757.
  UDP-N-acetylmuramoyl-L-alanyl-D-glutamyl-6-carboxy-L-lysyl-D-alanyl-D-alanine + di-trans,poly-cis-Undecaprenyl phosphate => Undecaprenyl-diphospho-N-acetylmuramoyl-L-alanyl-D-glutamyl-meso-2,6-diaminopimeloyl-D-alanyl-D-alanine. UDP-N-acetylmuramoyl-L-alanyl-D-glutamyl-6-carboxy-L-lysyl-D-alanyl-D-alanine + di-trans,poly-cis-Undecaprenyl phosphate <=> UMP + Undecaprenyl-diphospho-N-acetylmuramoyl-L-alanyl-D-glutamyl-meso-2,6-diaminopimeloyl-D-alanyl-D-alanine (R05630, EC 2.7.8.13). Catalysed by phospho-N-acetylmuramoyl-pentapeptide-transferase: Mmc1_0756.
  Undecaprenyl-diphospho-N-acetylmuramoyl-L-alanyl-D-glutamyl-meso-2,6-diaminopimeloyl-D-alanyl-D-alanine => Undecaprenyl-diphospho-N-acetylmuramoyl-(N-acetylglucosamine)-L-alanyl-D-glutamyl-meso-2,6-diaminopimeloyl-D-alanyl-D-alanine. Undecaprenyl-diphospho-N-acetylmuramoyl-L-alanyl-D-glutamyl-meso-2,6-diaminopimeloyl-D-alanyl-D-alanine + UDP-N-acetyl-alpha-D-glucosamine <=> Undecaprenyl-diphospho-N-acetylmuramoyl-(N-acetylglucosamine)-L-alanyl-D-glutamyl-meso-2,6-diaminopimeloyl-D-alanyl-D-alanine + UDP (R05032, EC 2.4.1.227). Catalysed by UDP-N-acetylglucosamine--N-acetylmuramyl-(pentapeptide) pyrophosphoryl-undecaprenol N-acetylglucosamine transferase: Mmc1_0753.
  UDP-N-acetyl-3-(1-carboxyvinyl)-D-glucosamine => UDP-N-acetylmuramate. UDP-N-acetylmuramate + NADP+ <=> UDP-N-acetyl-3-(1-carboxyvinyl)-D-glucosamine + NADPH + H+ (R03192, EC 1.3.1.98). Catalysed by UDP-N-acetylmuramate dehydrogenase: Mmc1_0751.
  D-Alanine <=> D-Alanyl-D-alanine. ATP + 2 D-Alanine <=> ADP + Orthophosphate + D-Alanyl-D-alanine (R01150, EC 6.3.2.4). Catalysed by D-alanine-D-alanine ligase: Mmc1_0750.
  trans,trans-Farnesyl diphosphate => di-trans,poly-cis-Undecaprenyl diphosphate. trans,trans-Farnesyl diphosphate + 8 Isopentenyl diphosphate <=> di-trans,poly-cis-Undecaprenyl diphosphate + 8 Diphosphate (R06447, EC 2.5.1.31). Catalysed by undecaprenyl diphosphate synthase: Mmc1_1844.
  di-trans,poly-cis-Undecaprenyl diphosphate => di-trans,poly-cis-Undecaprenyl phosphate. di-trans,poly-cis-Undecaprenyl diphosphate + H2O <=> di-trans,poly-cis-Undecaprenyl phosphate + Orthophosphate (R05627, EC 3.6.1.27). Catalysed by undecaprenyl-diphosphatase: Mmc1_2096.

Other genes on the map
  Mmc1_0759: peptidoglycan synthetase FtsI [K03587; EC 3.4.16.4]
  Mmc1_0754: cell division-specific peptidoglycan biosynthesis regulator FtsW [K03588; EC 2.4.99.28]
  Mmc1_2321: penicillin-binding protein, 1A family [K05366; EC 2.4.99.28, 3.4.16.4]
  Mmc1_1415: peptidoglycan glycosyltransferase [K05515; EC 3.4.16.4]
  Mmc1_1416: cell elongation-specific peptidoglycan biosynthesis regulator RodA [K05837; EC 2.4.99.28]
  Mmc1_1471: penicillin-binding protein 6, Serine peptidase, MEROPS family S11 [K07258; EC 3.4.16.4]
